# External stimuli response > virus > virus infection

Organism: Digitaria exilis
Source: MapMan bin assignment (PLAZA 5.0)

External stimuli response > virus > virus infection > susceptibility factor (EXA1) (5):
Dexi2A01G0002640 Dexi9B01G0006640 Dexi9A01G0006740 DexiUA01G0014040 Dexi2B01G0002460

External stimuli response > virus > virus infection > resistance factor (BTR1) (2):
Dexi1A01G0031850, Dexi1B01G0030870

Identifier: 26.11.3
Parent bin: External stimuli response > virus
Child terms with annotated genes: External stimuli response > virus > virus infection > susceptibility factor (EXA1) (5); External stimuli response > virus > virus infection > resistance factor (BTR1) (2)
